Pathway: Sphingolipid metabolism - Australozyma saopauloensis
KEGG pathway asau00600
Organism: Australozyma saopauloensis (Eukaryotes > Fungi > Ascomycetes > Pichiomycetes)
The steps and any description are KEGG's general ones. This genome's genes are matched to them by orthology.
Class: Metabolism > Lipid metabolism

Ceramide biosynthesis (module M00094, complete in this genome):
(1) Palmitoyl-CoA + L-Serine => 3-Dehydrosphinganine. Palmitoyl-CoA + L-Serine <=> 3-Dehydrosphinganine + CoA + CO2 (R01281, EC 2.3.1.50). Catalysed by serine palmitoyltransferase: LCB2 (88171861), PUMCH_001511 (88172576).
(2) 3-Dehydrosphinganine => Sphinganine. Sphinganine + NADP+ <=> 3-Dehydrosphinganine + NADPH + H+ (R02978, EC 1.1.1.102). Catalysed by 3-dehydrosphinganine reductase: KSR1 (88174000).
(3) Sphinganine => Dihydroceramide. Acyl-CoA + Sphinganine <=> CoA + Dihydroceramide (R06517, EC 2.3.1.297). Catalysed by very-long-chain ceramide synthase: LAG1 (88174648), LAC1 (88175730).
(4) Dihydroceramide => N-Acylsphingosine. Dihydroceramide + 2 Ferrocytochrome b5 + Oxygen + 2 H+ <=> N-Acylsphingosine + 2 Ferricytochrome b5 + 2 H2O (R06519, EC 1.14.19.17). Catalysed by sphingolipid 4-desaturase/C4-monooxygenase: DES1 (88173397).

Sphingosine degradation (module M00100, complete in this genome):
(1) Sphingosine => Sphingosine 1-phosphate. Sphingosine + ATP <=> Sphingosine 1-phosphate + ADP (R01926, EC 2.7.1.91). Catalysed by sphingosine kinase: LCB4 (88172896).
(2) Sphingosine 1-phosphate => Ethanolamine phosphate. Sphingosine 1-phosphate <=> Ethanolamine phosphate + Hexadecenal (R06516, EC 4.1.2.27). Catalysed by sphinganine-1-phosphate aldolase: PUMCH_004850 (88175910).

Further reactions:
* N-Acylsphingosine => Glucosylceramide. UDP-glucose + N-Acylsphingosine <=> UDP + Glucosylceramide (R01497, EC 2.4.1.80). Catalysed by ceramide glucosyltransferase: HSX11 (88171880).
* Dihydroceramide => Sphinganine. Dihydroceramide + H2O <=> Fatty acid + Sphinganine (R06518, EC 3.5.1.23). Catalysed by dihydroceramidase: YDC1 (88174186).
* Sphinganine => Sphinganine 1-phosphate. ATP + Sphinganine <=> ADP + Sphinganine 1-phosphate (R02976, EC 2.7.1.91). Catalysed by sphingosine kinase: LCB4.
* Sphinganine 1-phosphate => Ethanolamine phosphate. Sphinganine 1-phosphate <=> Ethanolamine phosphate + Hexadecanal (R02464, EC 4.1.2.27). Catalysed by sphinganine-1-phosphate aldolase: PUMCH_004850.
* Sphinganine 1-phosphate => Sphinganine. Sphinganine 1-phosphate + H2O <=> Sphinganine + Orthophosphate (R06520, EC 3.1.3.4, 3.1.3.-). Catalysed by dihydrosphingosine 1-phosphate phosphatase: PUMCH_002226 (88173291).
* Sphinganine => Phytosphingosine. Sphinganine + 2 Ferrocytochrome b5 + Oxygen + 2 H+ <=> Phytosphingosine + 2 Ferricytochrome b5 + H2O (R06525, EC 1.14.18.5). Catalysed by sphinganine C4-monooxygenase: SUR2 (88171289).
* Phytosphingosine => Phytoceramide. C26-CoA + Phytosphingosine <=> CoA + Phytoceramide (R06527, EC 2.3.1.297). Catalysed by very-long-chain ceramide synthase: LAG1, LAC1.
* Dihydroceramide => Phytoceramide. Dihydroceramide + 2 Ferrocytochrome b5 + Oxygen + 2 H+ <=> Phytoceramide + 2 Ferricytochrome b5 + H2O (R06526, EC 1.14.18.5). Catalysed by sphinganine C4-monooxygenase: SUR2.
* Sphingomyelin => N-Acylsphingosine. Sphingomyelin + H2O <=> N-Acylsphingosine + Choline phosphate (R02541, EC 3.1.4.12). Catalysed by sphingomyelin phosphodiesterase 2: ISC1 (88174642).

Modules complete in this genome:
* Sphingosine degradation (M00100)
* Ceramide biosynthesis (M00094)
